MapMan bin: RNA biosynthesis > RNA polymerase II-dependent transcription > transcription initiation
Species: Cardamine hirsuta
Database: MapMan bin assignment (PLAZA 5.0)
Identifier: 15.3.3
Parent bin: RNA biosynthesis > RNA polymerase II-dependent transcription
Child terms with annotated genes: RNA biosynthesis > RNA polymerase II-dependent transcription > transcription initiation > TFIIa basal transcription factor heterodimer (4); RNA biosynthesis > RNA polymerase II-dependent transcription > transcription initiation > basal transcription factor (TFIIb) (1); RNA biosynthesis > RNA polymerase II-dependent transcription > transcription initiation > TFIIe basal transcription factor heterodimer (4); RNA biosynthesis > RNA polymerase II-dependent transcription > transcription initiation > TFIIf basal transcription factor heterodimer (3); RNA biosynthesis > RNA polymerase II-dependent transcription > transcription initiation > TFIIh basal transcription factor complex (16); RNA biosynthesis > RNA polymerase II-dependent transcription > transcription initiation > TATA box-binding protein (TBP) regulation (6); RNA biosynthesis > RNA polymerase II-dependent transcription > transcription initiation > SNAP snRNA transcription factor complex (2)

RNA biosynthesis > RNA polymerase II-dependent transcription > transcription initiation > TFIIa basal transcription factor heterodimer (4):
CARHR007220, CARHR007250, CARHR231830, CARHR285310

RNA biosynthesis > RNA polymerase II-dependent transcription > transcription initiation > basal transcription factor (TFIIb) (1):
CARHR136720

RNA biosynthesis > RNA polymerase II-dependent transcription > transcription initiation > TFIIe basal transcription factor heterodimer (4):
- CARHR227350
- CARHR255490
- CARHR227160
- CARHR002580

RNA biosynthesis > RNA polymerase II-dependent transcription > transcription initiation > TFIIf basal transcription factor heterodimer (3):
- CARHR068910
- CARHR162030
- CARHR253560

RNA biosynthesis > RNA polymerase II-dependent transcription > transcription initiation > TFIIh basal transcription factor complex (16):
CARHR045410, CARHR238660, CARHR183180, CARHR004500, CARHR018930, CARHR048860, CARHR012690, CARHR018630, CARHR186150, CARHR223580, CARHR219980, CARHR066760, CARHR002530, CARHR138110, CARHR058850, CARHR212960

RNA biosynthesis > RNA polymerase II-dependent transcription > transcription initiation > TATA box-binding protein (TBP) regulation (6):
- CARHR086980
- CARHR164210
- CARHR190440
- CARHR193420
- CARHR204990
- CARHR206090

RNA biosynthesis > RNA polymerase II-dependent transcription > transcription initiation > SNAP snRNA transcription factor complex (2):
- CARHR028060
- CARHR163170
